MapMan bin: Vesicle trafficking > post-Golgi trafficking > target membrane fusion > membrane fusion complexes > Qb-type SNARE components > GOS-group component
Species: Aquilegia oxysepala
Database: MapMan bin assignment (PLAZA 5.0)
Identifier: 22.3.5.1.2.3
Parent bin: Vesicle trafficking > post-Golgi trafficking > target membrane fusion > membrane fusion complexes > Qb-type SNARE components

Genes assigned to this bin (2):
- Aqoxy5G03934
- Aqoxy7G03483
